S-adenosyl-L-methionine biosynthesis in Mycoplasma leachii PG50

Class: Amino-acid biosynthesis. Proteins placed by automatic annotation (unreviewed entries).

Sub-pathway: S-adenosyl-L-methionine from L-methionine
Step 1 of 1: methionine adenosyltransferase (EC 2.5.1.6). Genes: metK (MSB_A0491, E4PUA0)
  L-methionine + ATP + H2O = S-adenosyl-L-methionine + phosphate + diphosphate [RHEA:21080]
